One subsystem of AGORA2 Proteus penneri ATCC 35198, a genome-scale metabolic model of Proteus penneri ATCC 35198, version 2.01: 14 reactions and 13 genes.
Reactions are grouped by the subsystem they have in other AGORA2 strains.

reaction | equation | compartment | EC | gene rule | PMID
ATP phosphoribosyltransferase | ATP + 5-Phospho-alpha-D-ribose 1-diphosphate => Diphosphate + 1-(5-Phosphoribosyl)-ATP | cytoplasm | 2.4.2.17 | 471881.3.4425_1.peg | -
phosphoribosyl-ATP pyrophosphatase | H2O + 1-(5-Phosphoribosyl)-ATP => H+ + Diphosphate + 1-(5-Phosphoribosyl)-AMP | cytoplasm | 3.6.1.31 | 471881.3.4432_5_4.peg | -
phosphoribosyl-AMP cyclohydrolase | H2O + 1-(5-Phosphoribosyl)-AMP => 1-(5-Phosphoribosyl)-5-[(5-phosphoribosylamino)methylideneamino]imidazole-4-carboxamide | cytoplasm | 3.5.4.19 | 471881.3.4432_5_4.peg | -
1-(5-phosphoribosyl)-5-[(5-phosphoribosylamino)methylideneamino)imidazole-4-carboxamide isomerase | 1-(5-Phosphoribosyl)-5-[(5-phosphoribosylamino)methylideneamino]imidazole-4-carboxamide <=> 5-[(5-phospho-1-deoxyribulos-1-ylamino)methylideneamino]-1-(5-phosphoribosyl)imidazole-4-carboxamide | cytoplasm | 5.3.1.16 | 471881.3.4430_6.peg | -
Imidazole-glycerol-3-phosphate synthase | L-glutamine + 5-[(5-phospho-1-deoxyribulos-1-ylamino)methylideneamino]-1-(5-phosphoribosyl)imidazole-4-carboxamide => 5-Amino-1-(5-Phospho-D-ribosyl)imidazole-4-carboxamide + D-erythro-1-(Imidazol-4-yl)glycerol 3-phosphate + L-glutamate + H+ | cytoplasm | 2.4.2.- | 471881.3.4429_7.peg | -
imidazoleglycerol-phosphate dehydratase | D-erythro-1-(Imidazol-4-yl)glycerol 3-phosphate => H2O + 3-(Imidazol-4-yl)-2-oxopropyl phosphate | cytoplasm | 4.2.1.19 | 471881.3.4428_11_8.peg | -
Histidinol-phosphate aminotransferase (EC 2.6.1.9) | 2-Oxoglutarate + L-Histidinol phosphate <=> L-glutamate + 3-(Imidazol-4-yl)-2-oxopropyl phosphate | cytoplasm | 2.6.1.9 | 471881.3.4427_9.peg | -
formimidoylglutamase | N-Formimidoyl-L-glutamate + H2O + H+ => Formamide + L-glutamate | cytoplasm | 3.5.3.8 | g.1703.peg.977 | -
histidinol-phosphatase | H2O + L-Histidinol phosphate => L-Histidinol + phosphate | cytoplasm | 3.1.3.15 | 471881.3.4428_11_8.peg | -
histidinol dehydrogenase | H2O + L-Histidinol + 2 NAD+ => 3 H+ + L-histidine + 2 NADH | cytoplasm | 1.1.1.23 | 471881.3.4426_15.peg | -
Histidine Decarboxylase | H+ + L-histidine => CO2 + Histamine | cytoplasm | 4.1.1.22, 4.1.1.28 | g.1703.peg.536 or g.1703.peg.865 | -
L-histidinol:NAD+ oxidoreductase | L-Histidinol + NAD+ <=> H+ + L-Histidinal + NADH | cytoplasm | - | g.1703.peg.3630 or g.1703.peg.3630 | -
L-histidinal:NAD+ oxidoreductase | H2O + L-Histidinal + NAD+ => 2 H+ + L-histidine + NADH | cytoplasm | - | g.1703.peg.3630 or g.1703.peg.3630 | -
Imidazole Acetaldeyde Dehydrogenase | H2O + imidazole-4-acetaldehyde + NAD+ => 2 H+ + imidazol-4-ylacetate + NADH | cytoplasm | 1.2.1.3 | g.1703.peg.4312 or g.1703.peg.4196 | -

Genes: 471881.3.4425_1.peg, g.1703.peg.977, g.1703.peg.536, g.1703.peg.865, 471881.3.4426_15.peg, g.1703.peg.3630, 471881.3.4428_11_8.peg, 471881.3.4427_9.peg, 471881.3.4429_7.peg, g.1703.peg.4312, g.1703.peg.4196, 471881.3.4432_5_4.peg, 471881.3.4430_6.peg

Subsystem: Histidine metabolism